One subsystem of EMBL GEMs Traorella massiliensis Marseille P3110, a genome-scale metabolic model of Traorella massiliensis Marseille P3110: 32 reactions.
The model file names no subsystems; reactions are grouped by the subsystem or pathway that their identifiers have in BiGG, VMH, KEGG or MetaCyc, so a group may be only a fragment of its pathway.

1. 23cAMP transport via diffusion (extracellular to periplasm)
   2',3'-Cyclic AMP [extracellular space] ⇌ 2',3'-Cyclic AMP [periplasm]

2. 23cCMP transport via diffusion (extracellular to periplasm)
   2',3'-Cyclic CMP [extracellular space] ⇌ 2',3'-Cyclic CMP [periplasm]

3. 23cGMP transport via diffusion (extracellular to periplasm)
   2',3'-Cyclic GMP [extracellular space] ⇌ 2',3'-Cyclic GMP [periplasm]

4. 3 hydroxyphenylacetic acid transport via diffusion extracellular to periplasm
   3 Hydroxyphenylacetic acid [extracellular space] ⇌ 3 Hydroxyphenylacetic acid [periplasm]

5. LalaDgluMdap (tripeptide) transport via diffusion (extracellular to periplasm)
   L-alanine-D-glutamate-meso-2,6-diaminoheptanedioate [extracellular space] ⇌ L-alanine-D-glutamate-meso-2,6-diaminoheptanedioate [periplasm]

6. N-acetylmuramate transport via diffusion (extracellular to periplasm)
   N-Acetylmuramate [extracellular space] → N-Acetylmuramate [periplasm]

7. Adenine transport via diffusion (extracellular to periplasm)
   Adenine [extracellular space] ⇌ Adenine [periplasm]

8. Agmatine transport via diffusion (extracellular to periplasm)
   Agmatine [extracellular space] ⇌ Agmatine [periplasm]

9. GlcNAc-anhMurNAc transport via diffusion (extracellular to periplasm)
   N-Acetyl-D-glucosamine(anhydrous)N-Acetylmuramic acid [extracellular space] ⇌ N-Acetyl-D-glucosamine(anhydrous)N-Acetylmuramic acid [periplasm]

10. L-arginine transport via diffusion (extracellular to periplasm)
   L-Arginine [extracellular space] ⇌ L-Arginine [periplasm]

11. Cadmium (Cd+2) transport via diffusion (extracellular to periplasm)
   Cadmium [extracellular space] ⇌ Cadmium [periplasm]

12. L-Cysteinylglycine transport via diffusion (extracellular to periplasm)
   Cys-Gly [extracellular space] ⇌ Cys-Gly [periplasm]

13. Chloride (Cl-1) transport via diffusion (extracellular to periplasm)
   Chloride [extracellular space] ⇌ Chloride [periplasm]

14. Copper (Cu+2) transport via diffusion (extracellular to periplasm)
   Cu2+ [extracellular space] ⇌ Cu2+ [periplasm]

15. Cytidine transport via diffusion (extracellular to periplasm)
   Cytidine [extracellular space] ⇌ Cytidine [periplasm]

16. D-Alanine transport via diffusion (extracellular to periplasm)
   D-Alanine [extracellular space] ⇌ D-Alanine [periplasm]

17. Iron (II) transport via diffusion (extracellular to periplasm)
   Fe2+ [extracellular space] ⇌ Fe2+ [periplasm]

18. Glycero-3-phosphoethanolamine transport via diffusion (extracellular to periplasm)
   Sn-Glycero-3-phosphoethanolamine [extracellular space] ⇌ Sn-Glycero-3-phosphoethanolamine [periplasm]

19. D-galactose transport via diffusion (extracellular to periplasm)
   D-Galactose [extracellular space] ⇌ D-Galactose [periplasm]

20. Glucose transport via diffusion (extracellular to periplasm)
   D-Glucose [extracellular space] ⇌ D-Glucose [periplasm]

21. L-glutamine transport via diffusion (extracellular to periplasm)
   L-Glutamine [extracellular space] ⇌ L-Glutamine [periplasm]

22. Guanosine transport via diffusion (extracellular to periplasm)
   Guanosine [extracellular space] ⇌ Guanosine [periplasm]

23. H2O transport via diffusion (extracellular to periplasm)
   H2O [extracellular space] ⇌ H2O [periplasm]
   Genes: none (spontaneous)

24. L-histidine transport via diffusion (extracellular to periplasm)
   L-Histidine [extracellular space] ⇌ L-Histidine [periplasm]

25. Potassium transport via diffusion (extracellular to periplasm)
   Potassium [extracellular space] ⇌ Potassium [periplasm]

26. Magnesium (Mg+2) transport via diffusion (extracellular to periplasm)
   Magnesium [extracellular space] ⇌ Magnesium [periplasm]

27. Manganese (Mn+2) transport via diffusion (extracellular to periplasm)
   Mn2+ [extracellular space] ⇌ Mn2+ [periplasm]

28. Ammonia transport via diffusion (extracellular to periplasm)
   Ammonium [extracellular space] ⇌ Ammonium [periplasm]
   Genes: none (spontaneous)

29. Nitrite transport via diffusion (extracellular to periplasm)
   Nitrite [extracellular space] ⇌ Nitrite [periplasm]

30. Propanal transport via diffusion (extracellular to periplasm)
   Propanal [extracellular space] ⇌ Propanal [periplasm]

31. Pyruvate transport via diffusion (extracellular to periplasm)
   Pyruvate [extracellular space] ⇌ Pyruvate [periplasm]

32. Ribose transport via diffusion (extracellular to periplasm)
   D-Ribose [extracellular space] ⇌ D-Ribose [periplasm]

Subsystem: Transport, Outer Membrane Porin